L-tryptophan biosynthesis in Sphingorhabdus profundilacus

Class: Amino-acid biosynthesis. Proteins placed by automatic annotation (unreviewed entries).

Sub-pathway: L-tryptophan from chorismate
Step 1 of 5: anthranilate synthase (EC 4.1.3.27). Genes: trpE (EUU23_04695, A0A6I4LY41)
  chorismate + L-glutamine = anthranilate + pyruvate + L-glutamate + H(+) [RHEA:21732]
Step 2 of 5: anthranilate phosphoribosyltransferase (EC 2.4.2.18). Genes: trpD (EUU23_04705, A0A6I4M3U1)
  N-(5-phospho-beta-D-ribosyl)anthranilate + diphosphate = 5-phospho-alpha-D-ribose 1-diphosphate + anthranilate [RHEA:11768]
Step 3 of 5: phosphoribosylanthranilate isomerase (EC 5.3.1.24). Genes: trpF (EUU23_03785, A0A6I4LYA2)
  N-(5-phospho-beta-D-ribosyl)anthranilate = 1-(2-carboxyphenylamino)-1-deoxy-D-ribulose 5-phosphate [RHEA:21540]
Step 4 of 5: indole-3-glycerol-phosphate synthase (EC 4.1.1.48). Genes: trpC (EUU23_04710, A0A6I4LY66)
  1-(2-carboxyphenylamino)-1-deoxy-D-ribulose 5-phosphate + H(+) = (1S,2R)-1-C-(indol-3-yl)glycerol 3-phosphate + CO2 + H2O [RHEA:23476]
Step 5 of 5: tryptophan synthase (EC 4.2.1.20). Genes: trpA (EUU23_03775, A0A6I4LTR7), trpB (EUU23_03780, A0A6I4LXK9)
  (1S,2R)-1-C-(indol-3-yl)glycerol 3-phosphate + L-serine = D-glyceraldehyde 3-phosphate + L-tryptophan + H2O [RHEA:10532]
